MapMan bin: Protein modification > phosphorylation > protein aspartate phosphatase superfamily > FCP phosphatase families > subcluster B phosphatase
Species: Lolium perenne
Database: MapMan bin assignment (PLAZA 5.0)
Identifier: 18.4.26.1.1
Parent bin: Protein modification > phosphorylation > protein aspartate phosphatase superfamily > FCP phosphatase families

Genes assigned to this bin (4):
- V3.Lp_chr1_0G18398
- V3.Lp_chr3_0G13514
- V3.Lp_chr3_0G14318
- V3.Lp_chr7_0.1G11598
